Pathway: Phototransduction - fly - Lepisosteus oculatus (spotted gar)
KEGG pathway loc04745
Organism: Lepisosteus oculatus (spotted gar) (Eukaryotes > Animals > Fishes > other Actinopterygii)
The steps and any description are KEGG's general ones. This genome's genes are matched to them by orthology.
Class: Organismal Systems > Sensory system

Phototransduction is the process that converts the signal of light (photons) into a change of membrane potential in photoreceptor cells. Drosophila visual signaling is initiated with the activation of rhodopsin by light. Rhodopsin is composed of a protein, opsin, covalently linked to a chromophore, 3-hydroxy-11-cis-retinal. Upon absorption of a light photon the chromophore is isomerized from the 11-cis to the all-trans configuration which induces a structural change that activates the opsin. This photoconversion activates heterotrimeric Gq protein via GTP-GDP exchange, releasing the G(alpha)q subunit. G(alpha)q activates PLC, generating InsP3 and DAG from PIP2. DAG may further release polyunsaturated fatty acids (PUFAs) via action of DAG lipase. This reaction leads to the opening of cation-selective channels (trp and trpl genes) and causes the depolarization of the photoreceptor cells. The transduction proteins rhodopsin, G(alpha)q, PLC, PKC, TRP, and TRPL are coordinated by a polymer of INAD scaffold proteins.

Interactions and regulation (reference wiring, genes placed by orthology)
* Key: -> activation, -| inhibition, => induced expression, =| repressed expression, --- binding, -+- dissociation, ..> indirect effect, -/- lost interaction, ... state change.
* calm3a group (calm3a, calm2, calml4, calml6, calm1a) --- myo3a/myo3b
* myo3a/myo3b --- actg1/actb
* 102686598 [GNAQ] -> plcb4a/plcb1/plcb2
* plcb4a/plcb1/plcb2 -> Diacylglycerol; D-myo-Inositol 1,4,5-trisphosphate
* Diacylglycerol -> prkcab
* prkcab -> trpc4b (phosphorylation)
* D-myo-Inositol 1,4,5-trisphosphate -> itpr1b
* Arachidonate -> trpc4b
* Calcium cation -> prkcab
* Calcium cation --- calm3a group
* Calcium cation ..> trpc4b

Genes
* grk3 (102695299): beta-adrenergic receptor kinase 2 isoform X3 [K00910; EC 2.7.11.15]
* calm3a (102688560): calmodulin [K02183]
* calm2 (102688815): calmodulin [K02183]
* calml4 (102690259): calmodulin-like protein 4 [K02183]
* calml6 (102691846): calmodulin-like protein 6 [K02183]
* calm1a (102695922): calmodulin [K02183]
* prkcab (102683741): protein kinase C alpha type isoform X2 [K02677; EC 2.7.11.13]
* camk2g (102691337): calcium/calmodulin-dependent protein kinase type II subunit gamma isoform X6 [K04515; EC 2.7.11.17]
* camk2d2 (102693083): calcium/calmodulin-dependent protein kinase type II subunit delta isoform X13 [K04515; EC 2.7.11.17]
* camk2b2 (102696029): calcium/calmodulin-dependent protein kinase type II subunit beta isoform X22 [K04515; EC 2.7.11.17]
* camk2a (102697295): calcium/calmodulin-dependent protein kinase type II subunit alpha isoform X3 [K04515; EC 2.7.11.17]
* 102686598: guanine nucleotide-binding protein G(q) subunit alpha isoform X1 [K04634]
* itpr1b (102694604): inositol 1,4,5-trisphosphate receptor type 1 isoform X1 [K04958]
* trpc4b (102691071): transient receptor potential cation channel subfamily C member 4 [K04967]
* actg1 (102690749): actin, cytoplasmic 2 [K05692]
* actb (102696204): actin, cytoplasmic 1 [K05692]
* plcb4a (102682149): 1-phosphatidylinositol 4,5-bisphosphate phosphodiesterase beta-4 isoform X1 [K05858; EC 3.1.4.11]
* plcb1 (102682351): 1-phosphatidylinositol 4,5-bisphosphate phosphodiesterase beta-1 [K05858; EC 3.1.4.11]
* plcb2 (102691284): 1-phosphatidylinositol 4,5-bisphosphate phosphodiesterase beta-2 isoform X1 [K05858; EC 3.1.4.11]
* myo3a (102684938): myosin-IIIa isoform X3 [K08834; EC 2.7.11.1]
* myo3b (102689739): myosin-IIIb isoform X1 [K08834; EC 2.7.11.1]
* daglb (102690695): sn1-specific diacylglycerol lipase beta [K13806; EC 3.1.1.116]
* ppef1 (102689014): serine/threonine-protein phosphatase with EF-hands 1 isoform X4 [K13807; EC 3.1.3.16]
* ppef2 (102693597): serine/threonine-protein phosphatase with EF-hands 2 isoform X1 [K13807; EC 3.1.3.16]
